Protoheme biosynthesis in Xanthomonas graminis pv. arrhenatheri LMG 727

Class: Porphyrin-containing compound metabolism. Proteins placed by automatic annotation (unreviewed entries).

Sub-pathway: protoheme from protoporphyrin-IX
Step 1 of 1: protoporphyrin ferrochelatase (EC 4.98.1.1); coproporphyrin ferrochelatase (EC 4.99.1.9). Genes: hemH (XTALMG727_3211, A0A0K3A328)
  heme b + 2 H(+) = protoporphyrin IX + Fe(2+) [RHEA:22584]
  Fe-coproporphyrin III + 2 H(+) = coproporphyrin III + Fe(2+) [RHEA:49572]

Not placed at a step:
Other members. Genes: XTALMG727_1676 (A0A0K2ZSS8)
